RNA processing > RNA surveillance > exosome complex > associated co-factor activities > SUPERKILLER (SKI) regulation complex
Cardamine hirsuta, MapMan bin assignment (PLAZA 5.0)

Identifier: 16.4.1.2.6
Parent bin: RNA processing > RNA surveillance > exosome complex > associated co-factor activities
Child terms with annotated genes: RNA processing > RNA surveillance > exosome complex > associated co-factor activities > SUPERKILLER (SKI) regulation complex > RNA helicase component SKI2 (1); RNA processing > RNA surveillance > exosome complex > associated co-factor activities > SUPERKILLER (SKI) regulation complex > component SKI3 (1); RNA processing > RNA surveillance > exosome complex > associated co-factor activities > SUPERKILLER (SKI) regulation complex > component SKI8/VIP3 (1); RNA processing > RNA surveillance > exosome complex > associated co-factor activities > SUPERKILLER (SKI) regulation complex > associated EXO9 interaction GTPase (SKI7) (1)

RNA processing > RNA surveillance > exosome complex > associated co-factor activities > SUPERKILLER (SKI) regulation complex > RNA helicase component SKI2 (1):
- CARHR155590

RNA processing > RNA surveillance > exosome complex > associated co-factor activities > SUPERKILLER (SKI) regulation complex > component SKI3 (1):
CARHR070190

RNA processing > RNA surveillance > exosome complex > associated co-factor activities > SUPERKILLER (SKI) regulation complex > component SKI8/VIP3 (1):
CARHR237730

RNA processing > RNA surveillance > exosome complex > associated co-factor activities > SUPERKILLER (SKI) regulation complex > associated EXO9 interaction GTPase (SKI7) (1):
- CARHR202670
